SRR22360824_bin.21 (ParkinsonLab/Chicken_microbiome): L-phenylalanine degradation II (anaerobic)
Organism: Candidatus Gallimonas gallistercoris
3 reactions and 4 genes.

reaction | equation | compartment | EC | gene rule | PMID
L-Tryptophan:2-oxoglutarate aminotransferase | 2-Oxoglutarate + L-Tryptophan <=> L-Glutamate + Indolepyruvate | cytosol | 2.6.1.1, 2.6.1.57, 2.6.1.27 | k141_178841_3082_1925 or k141_190338_402_1583 | -
L-Phenylalanine:2-oxoglutarate aminotransferase | 2-Oxoglutarate + L-Phenylalanine <=> L-Glutamate + Phenylpyruvate | cytosol | 2.6.1.1, 2.6.1.57, 2.6.1.27 | k141_18277_5724_6644 | -
5-Hydroxy-L-tryptophan:2-oxoglutarate aminotransferase | 2-Oxoglutarate + 5-Hydroxy-L-tryptophan <=> L-Glutamate + 5-Hydroxyindolepyruvate | cytosol | 2.6.1.1, 2.6.1.57, 2.6.1.27 | k141_179328_1578_2978 | -